Base excision repair - Campylobacter rectus
KEGG pathway crx03410
Organism: Campylobacter rectus (Prokaryotes > Bacteria > Campylobacterota > Campylobacter)
The steps and any description are KEGG's general ones. This genome's genes are matched to them by orthology.
Class: Genetic Information Processing > Replication and repair

Base excision repair (BER) is the predominant DNA damage repair pathway for the processing of small base lesions, derived from oxidation and alkylation damages. BER is normally defined as DNA repair initiated by lesion-specific DNA glycosylases and completed by either of the two sub-pathways: short-patch BER where only one nucleotide is replaced and long-patch BER where 2-13 nucleotides are replaced. Each sub-pathway of BER relies on the formation of protein complexes that assemble at the site of the DNA lesion and facilitate repair in a coordinated fashion. This process of complex formation appears to provide an increase in specificity and efficiency to the BER pathway, thereby facilitating the maintenance of genome integrity by preventing the accumulation of highly toxic repair intermediates.

Genes:
  nth (CRECT_0936): endonuclease III [K10773; EC 3.2.2.-, 4.2.99.18]
  ung (CRECT_0051): uracil-DNA glycosylase, family 1 [K03648; EC 3.2.2.27]
  tag (CRECT_1799): DNA-3-methyladenine glycosylase I, constitutive [K01246; EC 3.2.2.20]
  CRECT_0955: uracil-DNA glycosylase family protein [K21929; EC 3.2.2.27]
  xth (CRECT_2322): exodeoxyribonuclease III (exonuclease III) [K01142; EC 3.1.11.2]
  nfo (CRECT_2244): endonuclease IV [K01151; EC 3.1.21.2]
  recJ (CRECT_2393): single-stranded DNA-specific exonuclease [K07462; EC 3.1.-.-]
  ligA (CRECT_0925): DNA ligase, NAD-dependent [K01972; EC 6.5.1.2]
